Sulfur relay system - Pelodictyon phaeoclathratiforme
KEGG pathway pph04122
Organism: Pelodictyon phaeoclathratiforme (Prokaryotes > Bacteria > Chlorobiota > Pelodictyon)
Projected from a reference pathway through KEGG orthologs, so not all of it need apply to this organism.
Class: Genetic Information Processing > Folding, sorting and degradation

## Interactions and regulation (reference wiring, genes placed by orthology)
* Key: -> activation, -| inhibition, => induced expression, =| repressed expression, --- binding, -+- dissociation, ..> indirect effect, -/- lost interaction, ... state change.
* Ppha_0365 [iscS] -> Ppha_2324 [tusA]
* Ppha_2324 [tusA] -> Ppha_2317 [tusD]
* Ppha_2317 [tusD] -> Ppha_2316 [tusC]
* Ppha_2315 [tusB] -> Ppha_2316 [tusC]

## Genes
* Ppha_0365: aminotransferase class V [K04487; EC 2.8.1.7]
* Ppha_2324: SirA family protein [K04085; EC 2.8.1.-]
* Ppha_2315: sulfur relay protein TusB/DsrH [K07237]
* Ppha_2316: sulfur relay protein TusC/DsrF [K07236]
* Ppha_2317: sulfur relay protein TusD/DsrE [K07235; EC 2.8.1.-]
* Ppha_2461: tRNA (5-methylaminomethyl-2-thiouridylate)-methyltransferase [K00566; EC 2.8.1.13]
* Ppha_1339: molybdenum cofactor biosynthesis protein A [K03639; EC 4.1.99.22]
* Ppha_1329: molybdenum cofactor biosynthesis protein C [K03637; EC 4.6.1.17]
* Ppha_2002: thiamine biosynthesis protein ThiS [K03154]
